One subsystem of EMBL GEMs Tenacibaculum maritimum NBRC 15946 NCIMB 2154, a genome-scale metabolic model of Tenacibaculum maritimum NBRC 15946 NCIMB 2154: 19 reactions and 18 genes.
The model file names no subsystems; reactions are grouped by the subsystem or pathway that their identifiers have in BiGG, VMH, KEGG or MetaCyc, so a group may be only a fragment of its pathway.

reaction | equation | compartment | EC | gene rule | PMID
3-deoxy-D-arabino-heptulosonate 7-phosphate synthetase | D-Erythrose 4-phosphate + H2O + Phosphoenolpyruvate -> 2-Dehydro-3-deoxy-D-arabino-heptonate 7-phosphate + Phosphate | cytosol | 2.5.1.54 | WP_024742199.1 | -
3-dehydroquinate synthase | 2-Dehydro-3-deoxy-D-arabino-heptonate 7-phosphate -> 3-Dehydroquinate + Phosphate | cytosol | 4.2.3.4 | WP_024740566.1 or WP_024740812.1 | -
3-dehydroquinate dehydratase, irreversible | 3-Dehydroquinate -> 3-Dehydroshikimate + H2O | cytosol | 4.2.1.10 | WP_024740850.1 | -
Shikimate dehydrogenase | 3-Dehydroshikimate + H+ + NADPH <-> NADP+ + Shikimate | cytosol | 1.1.1.282 | WP_024740690.1 | -
Shikimate kinase | ATP + Shikimate -> ADP + H+ + Shikimate 5-phosphate | cytosol | 2.7.1.71 | WP_024740566.1 | -
3-phosphoshikimate 1-carboxyvinyltransferase | Phosphoenolpyruvate + Shikimate 5-phosphate <-> 5-O-(1-Carboxyvinyl)-3-phosphoshikimate + Phosphate | cytosol | 2.5.1.19 | WP_024741148.1 | -
Chorismate synthase | 5-O-(1-Carboxyvinyl)-3-phosphoshikimate -> Chorismate + Phosphate | cytosol | 4.2.3.5 | WP_024741242.1 | -
Anthranilate synthase | Chorismate + L-Glutamine -> Anthranilate + L-Glutamate + H+ + Pyruvate | cytosol | 4.1.3.27 | WP_024740417.1 or WP_024740418.1 or (WP_024740417.1 and WP_024740418.1) | -
Anthranilate phosphoribosyltransferase | Anthranilate + 5-Phospho-alpha-D-ribose 1-diphosphate -> Diphosphate + N-(5-Phospho-D-ribosyl)anthranilate | cytosol | 2.4.2.18 | WP_024740416.1 or WP_024740417.1 or WP_024740418.1 | -
Phosphoribosylanthranilate isomerase (irreversible) | N-(5-Phospho-D-ribosyl)anthranilate -> 1-(2-Carboxyphenylamino)-1-deoxy-D-ribulose 5-phosphate | cytosol | 5.3.1.24 | WP_038025321.1 | -
Indole-3-glycerol-phosphate synthase | 1-(2-Carboxyphenylamino)-1-deoxy-D-ribulose 5-phosphate + H+ -> C'-(3-Indolyl)-glycerol 3-phosphate + CO2 + H2O | cytosol | 4.1.1.48 | WP_024740415.1 or WP_038025321.1 | -
Tryptophan synthase (indoleglycerol phosphate) | C'-(3-Indolyl)-glycerol 3-phosphate + L-Serine -> Glyceraldehyde 3-phosphate + H2O + L-Tryptophan | cytosol | 4.2.1.20 | WP_024740412.1 or (WP_024740412.1 and WP_024740413.1) | -
Tryptophan synthase (indoleglycerol phosphate) | C'-(3-Indolyl)-glycerol 3-phosphate -> Glyceraldehyde 3-phosphate + Indole | cytosol | 4.2.1.20 | WP_024740412.1 | -
Tryptophan synthase (indole) | Indole + L-Serine -> H2O + L-Tryptophan | cytosol | 4.2.1.20 | WP_024740413.1 | -
Phenylalanine transaminase | 2-Oxoglutarate + L-Phenylalanine <-> L-Glutamate + Phenylpyruvate | cytosol | 2.6.1.9 | WP_024742201.1 or WP_038025481.1 | -
Tyrosine transaminase | 2-Oxoglutarate + L-Tyrosine <-> 3-(4-Hydroxyphenyl)pyruvate + L-Glutamate | cytosol | 2.6.1.1, 2.6.1.5, 2.6.1.57 | WP_024742201.1 or WP_038025481.1 | -
Chorismate mutase | Chorismate -> Prephenate | cytosol | 5.4.99.5 | WP_024742199.1 or WP_024742202.1 | -
Prephenate dehydrogenase | NAD+ + Prephenate -> 3-(4-Hydroxyphenyl)pyruvate + CO2 + NADH | cytosol | 1.3.1.12 | WP_024742200.1 | -
Prephenate dehydratase | H+ + Prephenate -> CO2 + H2O + Phenylpyruvate | cytosol | 4.2.1.91 | WP_024742202.1 | -

Subsystem: Tyrosine, Tryptophan, and Phenylalanine Metabolism